# RNA biosynthesis > transcriptional regulation > bZIP  transcription factor superfamily > transcription factor (HY5)

Organism: Oryza brachyantha
Source: MapMan bin assignment (PLAZA 5.0)

Genes assigned to this bin (2):
- OB01G14600
- OB02G17160

Identifier: 15.5.4.3
Parent bin: RNA biosynthesis > transcriptional regulation > bZIP  transcription factor superfamily
